MapMan bin: Protein biosynthesis > organelle machinery > mitochondrial ribosome > large ribosomal subunit proteome > component mtRPL2-N-terminal
Species: Brassica rapa
Database: MapMan bin assignment (PLAZA 5.0)
Identifier: 17.7.1.1.2
Parent bin: Protein biosynthesis > organelle machinery > mitochondrial ribosome > large ribosomal subunit proteome

Genes assigned to this bin (2):
- BraSC77t46654Z
- BraSC48t46273Z
